Lipid metabolism > glycerolipid biosynthesis > phosphatidylethanolamine > CDP-ethanolamine pathway > CTP:phosphorylethanolamine cytidylyltransferase
Setaria italica, MapMan bin assignment (PLAZA 5.0)

Identifier: 5.2.4.1.3
Parent bin: Lipid metabolism > glycerolipid biosynthesis > phosphatidylethanolamine > CDP-ethanolamine pathway

Genes assigned to this bin (3):
- Seita.8G009400
- Seita.6G021900
- Seita.7G305300
